Organism: Micromonospora acroterricola. Proteins placed by automatic annotation (unreviewed entries).

Sub-pathway: UDP from UMP (UMPK route)
Step 1 of 1: UMP kinase (EC 2.7.4.22). Genes: pyrH (DKT68_17790, A0A317CZJ8)
  UMP + ATP = UDP + ADP [RHEA:24400]

Sub-pathway: CTP from UDP
Step 2 of 2: CTP synthase (glutamine hydrolyzing) (EC 6.3.4.2). Genes: pyrG (DKT68_27210, A0A317CS62)
  UTP + L-glutamine + ATP + H2O = CTP + L-glutamate + ADP + phosphate + 2 H(+) [RHEA:26426]
  L-glutamine + H2O = L-glutamate + NH4(+) [RHEA:15889]
  UTP + NH4(+) + ATP = CTP + ADP + phosphate + 2 H(+) [RHEA:16597]

Pathway: CTP biosynthesis via de novo pathway (pyrimidine metabolism) in Micromonospora acroterricola.
